A KEGG organism pathway
Organism: Selenomonas timonae (Prokaryotes > Bacteria > other Bacillota > Selenomonas)
Derived from the reference map by orthology, which does not show that the pathway is active here.
Only part of this genome's gene assignments is listed here.

## Reactions
CDP-diacylglycerol => Phosphatidylserine. CDP-diacylglycerol + L-Serine <=> CMP + Phosphatidylserine (R01800, EC 2.7.8.8). Catalysed by CDP-diacylglycerol---serine O-phosphatidyltransferase: pssA (H1B31_10500).
sn-Glycerol 3-phosphate => 1-Acyl-sn-glycerol 3-phosphate. Acyl phosphate + sn-Glycerol 3-phosphate <=> 1-Acyl-sn-glycerol 3-phosphate + Orthophosphate (R12241, EC 2.3.1.275). Catalysed by acyl phosphate:glycerol-3-phosphate acyltransferase: plsY (H1B31_09520).

The pathway described above: Glycerophospholipid metabolism - Selenomonas timonae
KEGG pathway stim00564
Class: Metabolism > Lipid metabolism

## Modules complete in this genome
Phosphatidylethanolamine (PE) biosynthesis, PA => PS => PE (M00093)
